Protein sumoylation in Balaenoptera physalus

Class: Protein modification. Proteins placed by automatic annotation (unreviewed entries).

Other members. Genes: E2I00_011918 (A0A643BLC8), E2I00_016098 (A0A643BQD6), E2I00_003665 (A0A643C8Z3), E2I00_005435 (A0A643CHF6), E2I00_012503 (A0A6A1QCR2)
